Heme synthesis in Clostridium polysaccharolyticum DSM 1801
Subsystem of AGORA2 Clostridium polysaccharolyticum DSM 1801, a genome-scale metabolic model of Clostridium polysaccharolyticum DSM 1801, version 2.01. It holds 5 reactions and 7 genes.

1. Coproporphyrinogen Oxidase (O2 Required) (CPPPGO), EC 1.3.3.3
   Coproporphyrinogen III + 2 H+ + O2 => 2 CO2 + 2 H2O + Protoporphyrinogen IX  (cytosol)
   Genes: BMY85_RS02725 or BMY85_RS03585
   Rhea 18260; KEGG R03220; MetaNetX MNXR96880

2. glutamate-1-semialdehyde aminotransferase (G1SAT), EC 5.4.3.8
   L-Glutamate 1-semialdehyde <=> 5-Amino-4-oxopentanoate  (cytosol)
   Genes: BMY85_RS12630 or BMY85_RS06140
   MetaNetX MNXR2422

3. Porphobilinogen Synthase (PPBNGS), EC 4.2.1.24
   2 5-Amino-4-oxopentanoate => 2 H2O + H+ + Porphobilinogen  (cytosol)
   Genes: BMY85_RS06135
   Rhea 24067; KEGG R00036; MetaNetX MNXR103095

4. Hydroxymethylbilane Synthase (HMBS), EC 2.5.1.61, 4.3.1.8
   H2O + 4 Porphobilinogen => Hydroxymethylbilane + 4 Ammonium  (cytosol)
   Genes: BMY85_RS06125
   Rhea 13188; KEGG R00084; MetaNetX MNXR100658

5. Uroporphyrinogen-Iii Synthase (UPP3S), EC 4.2.1.75
   Hydroxymethylbilane => H2O + Uroporphyrinogen III  (cytosol)
   Genes: BMY85_RS06130
   KEGG R03165; MetaNetX MNXR105139

Genes: BMY85_RS02725, BMY85_RS03585, BMY85_RS12630, BMY85_RS06140, BMY85_RS06125, BMY85_RS06135, BMY85_RS06130